MapMan bin: RNA processing > RNA surveillance > mRNA deadenylation-dependent decay > mRNA deadenylation
Species: Chlamydomonas reinhardtii
Database: MapMan bin assignment (PLAZA 5.0)
Identifier: 16.4.2.1
Parent bin: RNA processing > RNA surveillance > mRNA deadenylation-dependent decay
Child terms with annotated genes: RNA processing > RNA surveillance > mRNA deadenylation-dependent decay > mRNA deadenylation > CCR4-NOT complex (4)

RNA processing > RNA surveillance > mRNA deadenylation-dependent decay > mRNA deadenylation > CCR4-NOT complex (4):
CHLRE_06g309050v5 CHLRE_11g475900v5 CHLRE_14g632950v5 CHLRE_04g227350v5
